Protein modification > glycosylation > O-linked glycosylation > hydroxyproline O-linked glycosylation > hydroxyproline-O-galactosyltransferase (GALT)
Amborella trichopoda, MapMan bin assignment (PLAZA 5.0)

Identifier: 18.1.2.1.5
Parent bin: Protein modification > glycosylation > O-linked glycosylation > hydroxyproline O-linked glycosylation

Genes assigned to this bin (1):
- ATR0665G177
